L-tryptophan biosynthesis in Tsuneonella dongtanensis

Class: Amino-acid biosynthesis. Proteins placed by automatic annotation (unreviewed entries).

Sub-pathway: L-tryptophan from chorismate
Step 1 of 5: anthranilate synthase (EC 4.1.3.27). Genes: trpE (A6F68_02206, A0A1B2AEZ9)
  chorismate + L-glutamine = anthranilate + pyruvate + L-glutamate + H(+) [RHEA:21732]
Step 2 of 5: anthranilate phosphoribosyltransferase (EC 2.4.2.18). Genes: trpD (A6F68_02210, A0A1B2AEX7)
  N-(5-phospho-beta-D-ribosyl)anthranilate + diphosphate = 5-phospho-alpha-D-ribose 1-diphosphate + anthranilate [RHEA:11768]
Step 3 of 5: phosphoribosylanthranilate isomerase (EC 5.3.1.24). Genes: trpF (A6F68_01394, A0A1B2ACM1)
  N-(5-phospho-beta-D-ribosyl)anthranilate = 1-(2-carboxyphenylamino)-1-deoxy-D-ribulose 5-phosphate [RHEA:21540]
Step 4 of 5: indole-3-glycerol-phosphate synthase (EC 4.1.1.48). Genes: trpC (A6F68_02211, A0A1B2AF22)
  1-(2-carboxyphenylamino)-1-deoxy-D-ribulose 5-phosphate + H(+) = (1S,2R)-1-C-(indol-3-yl)glycerol 3-phosphate + CO2 + H2O [RHEA:23476]
Step 5 of 5: tryptophan synthase (EC 4.2.1.20). Genes: trpB (A6F68_01393, A0A1B2ACM7), trpA (A6F68_01391, A0A1B2ACP3)
  (1S,2R)-1-C-(indol-3-yl)glycerol 3-phosphate + L-serine = D-glyceraldehyde 3-phosphate + L-tryptophan + H2O [RHEA:10532]
